Pentose and glucuronate interconversion in Anaerobacillus alkalilacustris

Class: Carbohydrate metabolism. Proteins placed by automatic annotation (unreviewed entries).

Member: glucuronate isomerase (EC 5.3.1.12). Genes: uxaC (BKP37_07965, A0A1S2LQA1)
  aldehydo-D-galacturonate = keto-D-tagaturonate [RHEA:27702]
  D-glucuronate = D-fructuronate [RHEA:13049]
